Phosphatidylethanolamine biosynthesis in Anditalea andensis

Class: Phospholipid metabolism. Proteins placed by automatic annotation (unreviewed entries).

Sub-pathway: phosphatidylethanolamine from CDP-diacylglycerol
Step 2 of 2: phosphatidylserine decarboxylase (EC 4.1.1.65). Genes: psd (EL17_13085, A0A074LHK8)
  a 1,2-diacyl-sn-glycero-3-phospho-L-serine + H(+) = a 1,2-diacyl-sn-glycero-3-phosphoethanolamine + CO2 [RHEA:20828]
